Menaquinone biosynthesis in Culex quinquefasciatus

Class: Quinol/quinone metabolism. Proteins placed by automatic annotation (unreviewed entries).

Other members. Genes: 6033336 (B0W516)
